Organism: Cyanidioschyzon merolae
Source: MapMan bin assignment (Mercator4 X4, Ensembl Plants 39)

Genes assigned to this bin (1):
- CYME_CMS052C (phosphoethanolamine cytidylyltransferase)

MapMan bin: Lipid metabolism > glycerolipid synthesis > phosphatidylethanolamine > CDP-ethanolamine pathway > CTP:phosphorylethanolamine cytidylyltransferase
Identifier: 5.2.2.1.3
Parent bin: Lipid metabolism > glycerolipid synthesis > phosphatidylethanolamine > CDP-ethanolamine pathway
